Pathway: Galactose metabolism - Candidatus Nitrosotenuis chungbukensis
KEGG pathway nck00052
Organism: Candidatus Nitrosotenuis chungbukensis (Prokaryotes > Archaea > Nitrososphaerota > Nitrosotenuis)
The steps and any description are KEGG's general ones. This genome's genes are matched to them by orthology.
Class: Metabolism > Carbohydrate metabolism

[Galactose degradation, Leloir pathway, galactose => alpha-D-glucose-1P (module M00632, partly present)]
(1) D-Galactose => alpha-D-Galactose. Reaction R10619. No gene is listed for this step.
(2) alpha-D-Galactose => alpha-D-Galactose 1-phosphate. Reaction R01092. No gene is listed for this step.
(3) alpha-D-Galactose 1-phosphate + UDP-glucose <=> UDP-alpha-D-galactose + D-Glucose 1-phosphate. UDP-glucose + alpha-D-Galactose 1-phosphate <=> D-Glucose 1-phosphate + UDP-alpha-D-galactose (R00955, EC 2.7.7.12). Catalysed by UDPglucose--hexose-1-phosphate uridylyltransferase: QVH35_06785.
(4) UDP-alpha-D-galactose <=> UDP-glucose. UDP-glucose <=> UDP-alpha-D-galactose (R00291, EC 5.1.3.2). Catalysed by UDP-glucose 4-epimerase: QVH35_02350, QVH35_02505.

[Further reactions]
D-Glucose 1-phosphate <=> alpha-D-Glucose 6-phosphate (R00959, EC 5.4.2.2). Catalysed by phosphomannomutase / phosphoglucomutase: QVH35_01675.
